Organism: Paenibacillus aquistagni. Proteins placed by automatic annotation (unreviewed entries).

Sub-pathway: UDP from UMP (UMPK route)
Step 1 of 1: UMP kinase (EC 2.7.4.22). Genes: pyrH (SAMN06295960_0650, A0A1X7INK8)
  UMP + ATP = UDP + ADP [RHEA:24400]

Sub-pathway: CTP from UDP
Step 2 of 2: CTP synthase (glutamine hydrolyzing) (EC 6.3.4.2). Genes: pyrG (SAMN06295960_4775, A0A1X7LZ01)
  UTP + L-glutamine + ATP + H2O = CTP + L-glutamate + ADP + phosphate + 2 H(+) [RHEA:26426]
  L-glutamine + H2O = L-glutamate + NH4(+) [RHEA:15889]
  UTP + NH4(+) + ATP = CTP + ADP + phosphate + 2 H(+) [RHEA:16597]

Pathway: CTP biosynthesis via de novo pathway (pyrimidine metabolism) in Paenibacillus aquistagni.
